Organism: Glycomyces harbinensis. Proteins placed by automatic annotation (unreviewed entries).

Sub-pathway: (S)-tetrahydrodipicolinate from L-aspartate
Step 1 of 4: aspartate kinase (EC 2.7.2.4). Genes: SAMN05216270_1106 (A0A1G6Z440)
  L-aspartate + ATP = 4-phospho-L-aspartate + ADP [RHEA:23776]
Step 2 of 4: aspartate-semialdehyde dehydrogenase (EC 1.2.1.11). Genes: SAMN05216270_1107 (A0A1G6Z2T2)
  L-aspartate 4-semialdehyde + phosphate + NADP(+) = 4-phospho-L-aspartate + NADPH + H(+) [RHEA:24284]
Step 3 of 4: 4-hydroxy-tetrahydrodipicolinate synthase (EC 4.3.3.7). Genes: dapA (SAMN05216270_102422, A0A1G6T0S0)
  L-aspartate 4-semialdehyde + pyruvate = (2S,4S)-4-hydroxy-2,3,4,5-tetrahydrodipicolinate + H2O + H(+) [RHEA:34171]
Step 4 of 4: 4-hydroxy-tetrahydrodipicolinate reductase (EC 1.17.1.8). Genes: dapB (SAMN05216270_102429, A0A1G6T1Q4)
  (S)-2,3,4,5-tetrahydrodipicolinate + NAD(+) + H2O = (2S,4S)-4-hydroxy-2,3,4,5-tetrahydrodipicolinate + NADH + H(+) [RHEA:35323]
  (S)-2,3,4,5-tetrahydrodipicolinate + NADP(+) + H2O = (2S,4S)-4-hydroxy-2,3,4,5-tetrahydrodipicolinate + NADPH + H(+) [RHEA:35331]

Sub-pathway: LL-2,6-diaminopimelate from (S)-tetrahydrodipicolinate (succinylase route)
Step 1 of 3: 2,3,4,5-tetrahydropyridine-2,6-dicarboxylate N-succinyltransferase (EC 2.3.1.117). Genes: dapD (SAMN05216270_10350, A0A1G6TNV3)
  (S)-2,3,4,5-tetrahydrodipicolinate + succinyl-CoA + H2O = (S)-2-succinylamino-6-oxoheptanedioate + CoA [RHEA:17325]

Sub-pathway: DL-2,6-diaminopimelate from LL-2,6-diaminopimelate
Step 1 of 1: diaminopimelate epimerase (EC 5.1.1.7). Genes: dapF (SAMN05216270_103244, A0A1G6TZP2)
  (2S,6S)-2,6-diaminopimelate = meso-2,6-diaminopimelate [RHEA:15393]

Sub-pathway: L-lysine from DL-2,6-diaminopimelate
Step 1 of 1: diaminopimelate decarboxylase (EC 4.1.1.20). Genes: lysA (SAMN05216270_103181, A0A1G6TXV1)
  meso-2,6-diaminopimelate + H(+) = L-lysine + CO2 [RHEA:15101]

Pathway: L-lysine biosynthesis via DAP pathway (amino-acid biosynthesis) in Glycomyces harbinensis.
